Carbohydrate digestion and absorption - Macaca mulatta (rhesus monkey)
KEGG pathway mcc04973
Organism: Macaca mulatta (rhesus monkey) (Eukaryotes > Animals > Mammals > Primates)
Genes are placed on KEGG's reference pathway by orthology. The organism may not use every step.
Class: Organismal Systems > Digestive system

Dietary carbohydrate in humans and omnivorous animals is a major nutrient. The carbohydrates that we ingest vary from the lactose in milk to complex carbohydrates. These carbohydrates are digested to monosaccharides, mostly glucose, galactose and fructose, prior to absorption in the small intestine. Glucose and galactose are initially transported into the enterocyte by SGLT1 located in the apical brush border membrane and then exit through the basolateral membrane by either GLUT2 or exocytosis. In a new model of intestinal glucose absorption, transport by SGLT1 induces rapid insertion and activation of GLUT2 in the brush border membrane by a PKC betaII-dependent mechanism. Moreover, trafficking of apical GLUT2 is rapidly up-regulated by glucose and artificial sweeteners, which act through T1R2 + T1R3/alpha-gustducin to activate PLC-beta2 and PKC-beta II. Fructose is transported separately by the brush border GLUT5 and then released out of the enterocyte into the blood by GLUT2.

Interactions and regulation (reference wiring, genes placed by orthology):
- D-Fructose activates PIK3R3 group (PIK3R3, PIK3R2, PIK3R1, PIK3CB, PIK3CA, PIK3CD).
- PIK3R3 group activates Phosphatidylinositol-3,4,5-trisphosphate.
- Phosphatidylinositol-3,4,5-trisphosphate activates AKT3/AKT1/AKT2.
- AKT3/AKT1/AKT2 indirectly activates SLC2A5.
- The complex of TAS1R2 + TAS1R3 activates GNAT3.
- GNAT3 activates PLCB2 group (PLCB2, PLCB4, PLCB1, PLCB3).
- PLCB2 group activates Diacylglycerol.
- Diacylglycerol activates PRKCB.
- PRKCB indirectly activates SLC2A2.

Genes:
- 713027: pancreatic alpha-amylase [K01176; EC 3.2.1.1]
- AMY2B (712893): amylase, alpha 2B (pancreatic) precursor [K01176; EC 3.2.1.1]
- 114669773: pancreatic alpha-amylase-like [K01176; EC 3.2.1.1]
- LCT (707761): lactase-phlorizin hydrolase [K01229; EC 3.2.1.108, 3.2.1.62]
- MGAM (695030): maltase-glucoamylase, intestinal [K12047; EC 3.2.1.20, 3.2.1.3]
- MGAM2 (695370): putative maltase-glucoamylase-like protein FLJ16351 [K12047; EC 3.2.1.20, 3.2.1.3]
- SI (700840): sucrase-isomaltase, intestinal [K01203; EC 3.2.1.48, 3.2.1.10]
- SLC5A1 (717070): sodium/glucose cotransporter 1 [K14158]
- ATP1A1 (710368): sodium/potassium-transporting ATPase subunit alpha-1 [K01539; EC 7.2.2.13]
- ATP1A2 (720191): sodium/potassium-transporting ATPase subunit alpha-2 [K01539; EC 7.2.2.13]
- ATP1A3 (706513): sodium/potassium-transporting ATPase subunit alpha-3 [K01539; EC 7.2.2.13]
- ATP1A4 (719623): sodium/potassium-transporting ATPase subunit alpha-4 isoform X1 [K01539; EC 7.2.2.13]
- ATP1B2 (716093): sodium/potassium-transporting ATPase subunit beta-2 [K01540]
- ATP1B1 (700443): sodium/potassium-transporting ATPase subunit beta-1 [K01540]
- ATP1B4 (696160): protein ATP1B4 [K01540]
- ATP1B3 (716682): sodium/potassium-transporting ATPase subunit beta-3 [K01540]
- FXYD2 (704049): sodium/potassium-transporting ATPase subunit gamma isoform X1 [K01538]
- SLC2A2 (695538): solute carrier family 2, facilitated glucose transporter member 2 isoform X1 [K07593]
- HK2 (710479): hexokinase-2 isoform X1 [K00844; EC 2.7.1.1]
- HK3 (698120): hexokinase-3 isoform X1 [K00844; EC 2.7.1.1]
- HK1 (711922): hexokinase-1 isoform X1 [K00844; EC 2.7.1.1]
- HKDC1 (711995): putative hexokinase HKDC1 isoform X1 [K00844; EC 2.7.1.1]
- SLC37A4 (702269): glucose-6-phosphate exchanger SLC37A4 [K08171]
- G6PC1 (712053): glucose-6-phosphatase [K01084; EC 3.1.3.9]
- G6PC2 (709062): glucose-6-phosphatase 2 [K01084; EC 3.1.3.9]
- G6PC3 (714276): glucose-6-phosphatase 3 [K01084; EC 3.1.3.9]
- SLC2A5 (722154): solute carrier family 2, facilitated glucose transporter member 5 [K08143]
- PIK3R3 (707310): phosphatidylinositol 3-kinase regulatory subunit gamma [K02649]
- PIK3R2 (719367): phosphatidylinositol 3-kinase regulatory subunit beta [K02649]
- PIK3R1 (698996): phosphatidylinositol 3-kinase regulatory subunit alpha [K02649]
- PIK3CB (716098): phosphatidylinositol 4,5-bisphosphate 3-kinase catalytic subunit beta isoform isoform X1 [K00922; EC 2.7.1.153]
- PIK3CA (709959): phosphatidylinositol 4,5-bisphosphate 3-kinase catalytic subunit alpha isoform [K00922; EC 2.7.1.153]
- PIK3CD (710552): phosphatidylinositol 4,5-bisphosphate 3-kinase catalytic subunit delta isoform isoform X1 [K00922; EC 2.7.1.153]
- AKT3 (714717): RAC-gamma serine/threonine-protein kinase [K04456; EC 2.7.11.1]
- AKT1 (697747): RAC-alpha serine/threonine-protein kinase [K04456; EC 2.7.11.1]
- AKT2 (700591): RAC-beta serine/threonine-protein kinase [K04456; EC 2.7.11.1]
- CACNA1D (693924): voltage-dependent L-type calcium channel subunit alpha-1D isoform X1 [K04851]
- PRKCB (701195): protein kinase C beta type [K19662; EC 2.7.11.13]
- TAS1R2 (714666): taste receptor type 1 member 2 precursor [K04625]
- TAS1R3 (722378): taste receptor type 1 member 3 isoform X1 [K04626]
- GNAT3 (708828): guanine nucleotide-binding protein G(t) subunit alpha-3 [K19729]
- PLCB2 (701951): 1-phosphatidylinositol 4,5-bisphosphate phosphodiesterase beta-2 [K05858; EC 3.1.4.11]
- PLCB4 (718418): 1-phosphatidylinositol 4,5-bisphosphate phosphodiesterase beta-4 isoform X3 [K05858; EC 3.1.4.11]
- PLCB1 (718387): 1-phosphatidylinositol 4,5-bisphosphate phosphodiesterase beta-1 [K05858; EC 3.1.4.11]
- PLCB3 (717764): 1-phosphatidylinositol 4,5-bisphosphate phosphodiesterase beta-3 [K05858; EC 3.1.4.11]

Compounds on the reference map, across all species:
CO2; D-Glucose; Acetate; Calcium cation; Sucrose; D-Glucose 6-phosphate; D-Fructose; D-Galactose; Propanoate; Diacylglycerol; Maltose; Potassium cation; Lactose; Butanoic acid; Hydrogen; Starch; Xylan; Pectin; Cellulose; Sodium cation; Fructan; Maltotriose; Limit dextrin; Phosphatidylinositol-3,4,5-trisphosphate; Gum arabic; Saccharin sodium anhydrous; Sucralose

Related pathways:
- Tight junction; Taste transduction; Salivary secretion; Pancreatic secretion

References:
- Drozdowski LA and Thomson AB. Intestinal sugar transport. World J Gastroenterol 12:1657-70 (2006) doi:10.3748/wjg.v12.i11.1657
- Wright EM et al. Intestinal absorption in health and disease--sugars. Best Pract Res Clin Gastroenterol 17:943-56 (2003) doi:10.1016/S1521-6918(03)00107-0
- Kellett GL et al. Sugar absorption in the intestine: the role of GLUT2. Annu Rev Nutr 28:35-54 (2008) doi:10.1146/annurev.nutr.28.061807.155518
- Mace OJ et al. An energy supply network of nutrient absorption coordinated by calcium and T1R taste receptors in rat small intestine. J Physiol 587:195-210 (2009) doi:10.1113/jphysiol.2008.159616
- Kellett GL and Brot-Laroche E. Apical GLUT2: a major pathway of intestinal sugar absorption. Diabetes 54:3056-62 (2005) doi:10.2337/diabetes.54.10.3056
- Goodman BE. Insights into digestion and absorption of major nutrients in humans. Adv Physiol Educ 34:44-53 (2010) doi:10.1152/advan.00094.2009
- Wright EM et al. Active sugar transport in health and disease. J Intern Med 261:32-43 (2007) doi:10.1111/j.1365-2796.2006.01746.x
- Santer R et al. Intestinal glucose transport: evidence for a membrane traffic-based pathway in humans. Gastroenterology 124:34-9 (2003) doi:10.1053/gast.2003.50009
- Stumpel F et al. Normal kinetics of intestinal glucose absorption in the absence of GLUT2: evidence for a transport pathway requiring glucose phosphorylation and transfer into the endoplasmic reticulum. Proc Natl Acad Sci U S A 98:11330-5 (2001) doi:10.1073/pnas.211357698
- Wright EM et al. Surprising versatility of Na+-glucose cotransporters: SLC5. Physiology (Bethesda) 19:370-6 (2004) doi:10.1152/physiol.00026.2004
- Uldry M and Thorens B. The SLC2 family of facilitated hexose and polyol transporters. Pflugers Arch 447:480-9 (2004) doi:10.1007/s00424-003-1085-0
- Van Beers EH et al. Intestinal brush border glycohydrolases: structure, function, and development. Crit Rev Biochem Mol Biol 30:197-262 (1995) PMID:7555019
- Marsh MN. Digestive-absorptive functions of the enterocyte. Ann R Coll Surg Engl 48:356-68 (1971) PMID:5089892
- Guarner F and Malagelada JR. Gut flora in health and disease. Lancet 361:512-9 (2003) doi:10.1016/S0140-6736(03)12489-0
- Topping DL and Clifton PM. Short-chain fatty acids and human colonic function: roles of resistant starch and nonstarch polysaccharides. Physiol Rev 81:1031-64 (2001) doi:10.1152/physrev.2001.81.3.1031
